Organism: Lotus japonicus
Source: MapMan bin assignment (MapMan store resource 543)

Genes assigned to this bin (1):
- lotjagi1g1v0435500

MapMan bin: RNA processing > organelle machinery > RNA homeostasis > plastidial mRNA stabilisation > stability factor (CRP1)
Identifier: 16.6.3.3.11
Parent bin: RNA processing > organelle machinery > RNA homeostasis > plastidial mRNA stabilisation
